Organism: Sediminitomix flava. Proteins placed by automatic annotation (unreviewed entries).

Member: UDP-glucose--hexose-1-phosphate uridylyltransferase (EC 2.7.7.12). Genes: BC781_10134 (A0A315ZFQ9)
  alpha-D-galactose 1-phosphate + UDP-alpha-D-glucose = alpha-D-glucose 1-phosphate + UDP-alpha-D-galactose [RHEA:13989]
Member: UDP-glucose 4-epimerase (EC 5.1.3.2). Genes: BC781_11176 (A0A315YX66), BC781_10136 (A0A315ZEV2)
  UDP-alpha-D-glucose = UDP-alpha-D-galactose [RHEA:22168]

Pathway: galactose metabolism (carbohydrate metabolism) in Sediminitomix flava.
